Heme O biosynthesis in Bizionia saleffrena

Class: Porphyrin-containing compound metabolism. Proteins placed by automatic annotation (unreviewed entries).

Sub-pathway: heme O from protoheme
Step 1 of 1: heme o synthase (EC 2.5.1.141). Genes: cyoE (ES676_11665, A0A8H2LD04)
  heme b + (2E,6E)-farnesyl diphosphate + H2O = Fe(II)-heme o + diphosphate [RHEA:28070]
